EMBL GEMs Afipia broomeae ATCC 49717: Membrane Metabolism
Organism: Afipia broomeae ATCC 49717
9 reactions and 1 gene.
The model file names no subsystems; reactions are grouped by the subsystem or pathway that their identifiers have in BiGG, VMH, KEGG or MetaCyc, so a group may be only a fragment of its pathway.

- 3 H+ + (S)-Methylmalonyl-CoA + 2 NADPH + Arachidic acid -> CO2 + CoA + H2O + 2 NADP+ + Methyl behenic acid in the cytosol. FASm220, encoded by WP_006019048.1.
- 3 H+ + (S)-Methylmalonyl-CoA + 2 NADPH + Methyl behenic acid -> CO2 + CoA + H2O + 2 NADP+ + Dimethyl lignoceric acid in the cytosol. FASm240, encoded by WP_006019048.1.
- 3 H+ + (S)-Methylmalonyl-CoA + 2 NADPH + Dimethyl lignoceric acid -> CO2 + CoA + H2O + 2 NADP+ + Tri-methyl hexacosanoate in the cytosol. FASm260, encoded by WP_006019048.1.
- 3 H+ + (S)-Methylmalonyl-CoA + 2 NADPH + Tri-methyl hexacosanoate -> CO2 + CoA + H2O + 2 NADP+ + Tetra-methyl octacosanoate in the cytosol. FASm280, encoded by WP_006019048.1.
- 2 H+ + 2 Tetra-methyl octacosanoate + Phthiocerol A -> 2 H2O + Phthiocerol dimycocerosate A (Mtb) in the cytosol. PDIMAS, no gene assigned.
- 14 H+ + 2 Malonyl-CoA + 2 (S)-Methylmalonyl-CoA + 10 NADPH + Eicosanoyl-ACP (n-C20:0) -> 2 CO2 + 4 CoA + 5 H2O + 10 NADP+ + Phthiocerol precursor bound ACP in the cytosol. PREPTHS, no gene assigned.
- H2O + Phthiocerol precursor bound ACP -> Acyl carrier protein + H+ + Phthiocerol precursor in the cytosol. PREPHACPH, no gene assigned.
- H+ + Phthiocerol precursor -> CO2 + Phthiodolone in the cytosol. PHTHDLS, no gene assigned.
- S-Adenosyl-L-methionine + NADPH + Phthiodolone -> S-Adenosyl-L-homocysteine + NADP+ + Phthiocerol A in the cytosol. PHTHS, no gene assigned.